Organism: Brassica napus
Source: MapMan bin assignment (PLAZA 5.0)

Genes assigned to this bin (5):
A05p05320 C03p30000 C04p71450 A03p25160 A04p33720

MapMan bin: Amino acid metabolism > biosynthesis > shikimate family > shikimate pathway > 5-enolpyruvyl-shikimate 3-phosphate (EPSP) synthase
Identifier: 4.1.5.1.5
Parent bin: Amino acid metabolism > biosynthesis > shikimate family > shikimate pathway
